Glycosylphosphatidylinositol-anchor biosynthesis in Gossypium davidsonii

Class: Glycolipid biosynthesis. Proteins placed by automatic annotation (unreviewed entries).

Other members. Genes: Godav_017254 (A0A7J8QTE9), Godav_018396 (A0A7J8QWB4), Godav_020423 (A0A7J8R333), Godav_016484 (A0A7J8RRI3), Godav_028126 (A0A7J8RYA1), Godav_007108 (A0A7J8S5Y1), Godav_002223 (A0A7J8SVG4), Godav_028829 (A0A7J8TBV5)
